Organism: Dioscorea dumetorum
Source: MapMan bin assignment (PLAZA 5.0)

Genes assigned to this bin (6):
DDU329G0006, DDU407G0557, DDU272G0330, DDU914G0036, DDU648G0003, DDU337G0015

MapMan bin: Protein modification > phosphorylation > protein serine/threonine phosphatase superfamily > PPP Fe-Zn-dependent phosphatase families > PP2A-class  phosphatase complexes > regulatory component B2
Identifier: 18.4.25.1.2.4
Parent bin: Protein modification > phosphorylation > protein serine/threonine phosphatase superfamily > PPP Fe-Zn-dependent phosphatase families > PP2A-class  phosphatase complexes
